Organism: Vibrio palustris. Proteins placed by automatic annotation (unreviewed entries).

Sub-pathway: glutaryl-CoA from L-lysine
Step 6 of 6: dihydrolipoyllysine-residue succinyltransferase (EC 2.3.1.61). Genes: sucB (VPAL9027_00302, A0A1R4B0G4)
  N(6)-[(R)-dihydrolipoyl]-L-lysyl-[protein] + succinyl-CoA = N(6)-[(R)-S(8)-succinyldihydrolipoyl]-L-lysyl-[protein] + CoA [RHEA:15213]

Pathway: L-lysine degradation via saccharopine pathway (amino-acid degradation) in Vibrio palustris.
